Pyridoxal 5'-phosphate salvage in Streptomyces finlayi

Class: Cofactor metabolism. Proteins placed by automatic annotation (unreviewed entries).

Sub-pathway: pyridoxal 5'-phosphate from pyridoxine 5'-phosphate
Step 1 of 1: pyridoxal 5'-phosphate synthase (EC 1.4.3.5). Genes: pdxH (F0344_14815, A0A7G7BV79)
  pyridoxine 5'-phosphate + O2 = pyridoxal 5'-phosphate + H2O2 [RHEA:15149]
  pyridoxamine 5'-phosphate + O2 + H2O = pyridoxal 5'-phosphate + H2O2 + NH4(+) [RHEA:15817]
